Organism: Tripterygium wilfordii
Source: MapMan bin assignment (PLAZA 5.0)

Genes assigned to this bin (6):
TWI15G1254, TWI31G0676, TWI34G0095, TWI36G0169, TWI38G1902, TWI63G0969

MapMan bin: Lipid metabolism > glycerolipid biosynthesis > phosphatidate > diacylglycerol kinase
Identifier: 5.2.1.4
Parent bin: Lipid metabolism > glycerolipid biosynthesis > phosphatidate
